A KEGG organism pathway
Organism: Spiribacter curvatus (Prokaryotes > Bacteria > other Gammaproteobacteria > Spiribacter)
The steps and any description are KEGG's general ones. This genome's genes are matched to them by orthology.

## Reaction sequence 1 (genes listed for only part of it)
Step 1: UDP-N-acetyl-alpha-D-glucosamine => UDP-N-acetyl-2-amino-2-deoxy-D-glucuronate. UDP-N-acetyl-alpha-D-glucosamine + 2 NAD+ + H2O <=> UDP-N-acetyl-2-amino-2-deoxy-D-glucuronate + 2 NADH + 2 H+ (R00421, EC 1.1.1.136). Catalysed by UDP-N-acetyl-D-glucosamine/UDP-N-acetyl-D-galactosamine dehydrogenase: SPICUR_09150.
Step 2: UDP-N-acetyl-2-amino-2-deoxy-D-glucuronate <=> UDP-N-acetyl-D-galactosaminuronic acid. Reaction R08706. No gene is listed for this step.
Step 3: From the substrate of step 1: UDP-N-acetyl-alpha-D-glucosamine => UDP-N-acetyl-D-galactosamine. Reaction R00418. No gene is listed for this step.
Step 4: UDP-N-acetyl-D-galactosamine => UDP-N-acetyl-D-galactosaminuronic acid. UDP-N-acetyl-D-galactosamine + 2 NAD+ + H2O <=> UDP-N-acetyl-D-galactosaminuronic acid + 2 NADH + 2 H+ (R06894, EC 1.1.1.-). Catalysed by UDP-N-acetyl-D-glucosamine/UDP-N-acetyl-D-galactosamine dehydrogenase: SPICUR_09150.

## Further reactions
  UDP-N-acetyl-alpha-D-glucosamine => UDP-2-acetamido-4-dehydro-2,6-dideoxyglucose. UDP-N-acetyl-alpha-D-glucosamine <=> UDP-2-acetamido-4-dehydro-2,6-dideoxyglucose + H2O (R10266, EC 4.2.1.135). Catalysed by UDP-N-acetylglucosamine 4,6-dehydratase: SPICUR_09120.
  UDP-glucose => UDP-glucuronate. UDP-glucose + H2O + 2 NAD+ <=> UDP-glucuronate + 2 NADH + 2 H+ (R00286, EC 1.1.1.22). Catalysed by UDPglucose 6-dehydrogenase: SPICUR_08115.
  dTDP-glucose => dTDP-4-oxo-6-deoxy-D-glucose. dTDP-glucose <=> dTDP-4-oxo-6-deoxy-D-glucose + H2O (R06513, EC 4.2.1.46). Catalysed by dTDP-glucose 4,6-dehydratase: SPICUR_09100.
  CDP-4-dehydro-6-deoxy-D-glucose => CDP-4-dehydro-3,6-dideoxy-D-glucose. CDP-4-dehydro-3,6-dideoxy-D-glucose + NAD+ + H2O <=> CDP-4-dehydro-6-deoxy-D-glucose + NADH + H+ (R03391, EC 1.17.1.1). Catalysed by CDP-4-dehydro-6-deoxyglucose reductase, E3: SPICUR_01355.
  CDP-4-dehydro-6-deoxy-D-glucose => CDP-4-dehydro-3,6-dideoxy-D-glucose. CDP-4-dehydro-3,6-dideoxy-D-glucose + NADP+ + H2O <=> CDP-4-dehydro-6-deoxy-D-glucose + NADPH + H+ (R03392, EC 1.17.1.1). Catalysed by CDP-4-dehydro-6-deoxyglucose reductase, E3: SPICUR_01355.
  GDP-4-dehydro-6-deoxy-D-mannose => GDP-4-amino-4,6-dideoxy-alpha-D-mannose. GDP-4-amino-4,6-dideoxy-alpha-D-mannose + 2-Oxoglutarate <=> GDP-4-dehydro-6-deoxy-D-mannose + L-Glutamate (R10460, EC 2.6.1.102). Catalysed by perosamine synthetase: SPICUR_09175.
  D-Mannose 1-phosphate <=> GDP-mannose. GTP + D-Mannose 1-phosphate <=> Diphosphate + GDP-mannose (R00885, EC 2.7.7.13). Catalysed by mannose-1-phosphate guanylyltransferase / mannose-6-phosphate isomerase: SPICUR_08110.
  D-Glucose 1-phosphate <=> UDP-glucose. UTP + D-Glucose 1-phosphate <=> Diphosphate + UDP-glucose (R00289, EC 2.7.7.9). Catalysed by UTP--glucose-1-phosphate uridylyltransferase: SPICUR_03540.
  N-Acetyl-alpha-D-glucosamine 1-phosphate => UDP-N-acetyl-alpha-D-glucosamine. UTP + N-Acetyl-alpha-D-glucosamine 1-phosphate <=> Diphosphate + UDP-N-acetyl-alpha-D-glucosamine (R00416, EC 2.7.7.23). Catalysed by bifunctional UDP-N-acetylglucosamine pyrophosphorylase / glucosamine-1-phosphate N-acetyltransferase: SPICUR_09480.

## Other genes on the map
  SPICUR_09245: hypothetical protein [K08679; EC 5.1.3.6]
  SPICUR_09255: hypothetical protein [K01840; EC 5.4.2.8]

The pathway described above: O-Antigen nucleotide sugar biosynthesis - Spiribacter curvatus
KEGG pathway spiu00541
Class: Metabolism > Glycan biosynthesis and metabolism

## Modules complete in this genome
  ADP-LDmanHep biosynthesis, sedoheptulose-7P => ADP-LDmanHep (M00064)
